Organism: Setaria viridis
Source: MapMan bin assignment (PLAZA 5.0)

Genes assigned to this bin (3):
- LOC117837350 (protein CHROMATIN REMODELING 35)
- LOC117837840 (protein CHROMATIN REMODELING 35)
- Sevir.6G119300

MapMan bin: Chromatin organisation > DNA methylation > RNA-directed DNA methylation (RdDM) pathway > DNA methylation accessory complex (DDR) > component DRD1
Identifier: 12.5.1.14.1
Parent bin: Chromatin organisation > DNA methylation > RNA-directed DNA methylation (RdDM) pathway > DNA methylation accessory complex (DDR)
